UMP biosynthesis via de novo pathway in Klebsiella pneumoniae IS43

Class: Pyrimidine metabolism. Proteins placed by automatic annotation (unreviewed entries).

Sub-pathway: (S)-dihydroorotate from bicarbonate
Step 1 of 3: carbamoyl-phosphate synthase (glutamine-hydrolyzing) (EC 6.3.5.5); glutaminase (EC 3.5.1.2). Genes: carA (W1DLB6)
  hydrogencarbonate + L-glutamine + 2 ATP + H2O = carbamoyl phosphate + L-glutamate + 2 ADP + phosphate + 2 H(+) [RHEA:18633]
  L-glutamine + H2O = L-glutamate + NH4(+) [RHEA:15889]
Step 1 of 3: carbamoyl-phosphate synthase (glutamine-hydrolyzing) (EC 6.3.5.5); carbamoyl-phosphate synthase (ammonia) (EC 6.3.4.16). Genes: carB (W1DJT2)
  hydrogencarbonate + L-glutamine + 2 ATP + H2O = carbamoyl phosphate + L-glutamate + 2 ADP + phosphate + 2 H(+) [RHEA:18633]
  hydrogencarbonate + NH4(+) + 2 ATP = carbamoyl phosphate + 2 ADP + phosphate + 2 H(+) [RHEA:18029]
Step 2 of 3: aspartate carbamoyltransferase (EC 2.1.3.2). Genes: W1DHD9
  carbamoyl phosphate + L-aspartate = N-carbamoyl-L-aspartate + phosphate + H(+) [RHEA:20013]

Sub-pathway: orotate from (S)-dihydroorotate (quinone route)
Step 1 of 1: dihydroorotate dehydrogenase (quinone) (EC 1.3.5.2). Genes: pyrD (W1DLA0)
  (S)-dihydroorotate + a quinone = orotate + a quinol [RHEA:30187]

Sub-pathway: UMP from orotate
Step 1 of 2: orotate phosphoribosyltransferase (EC 2.4.2.10). Genes: pyrE (W1DN07)
  orotidine 5'-phosphate + diphosphate = orotate + 5-phospho-alpha-D-ribose 1-diphosphate [RHEA:10380]
Step 2 of 2: orotidine-5'-phosphate decarboxylase (EC 4.1.1.23). Genes: pyrF (W1DFW2)
  orotidine 5'-phosphate + H(+) = UMP + CO2 [RHEA:11596]

Not placed at a step:
Other members. Genes: W1DQS8
